AGORA2 Geobacillus stearothermophilus ATCC 7953: Methionine and cysteine metabolism
Organism: Geobacillus stearothermophilus ATCC 7953
29 reactions and 25 genes.
Reactions are grouped by the subsystem they have in other AGORA2 strains.

- 2-Hydroxy-3-keto-5-methylthiopentenyl-1-phosphate -> 2,3-diketo-5-methylthio-1-phosphopentane in the cytoplasm. 2-Hydroxy-3-keto-5-methylthiopentenyl-1-phosphate isomerase (EC 5.3.2.5), encoded by g.241233.CDS.1759.
- 2,3-diketo-5-methylthio-1-phosphopentane + Water -> 1,2-Dihydroxy-5-(Methylthio)Pent-1-En-3-One + proton + hydrogenphosphate in the cytoplasm. Acireductone Synthase (Homo Sapiens), encoded by g.241233.CDS.1216.
- 1,2-Dihydroxy-5-(Methylthio)Pent-1-En-3-One + O2 -> 2-keto-4-methylthiobutyrate + Formate + proton in the cytoplasm. Acireductone Dixoygenase 1 (Homo Sapiens), encoded by g.241233.CDS.1087.
- 2-keto-4-methylthiobutyrate + L-glutamate -> 2-Oxoglutarate + L-methionine in the cytoplasm. 2-keto-4-methylthiobutyrate transamination (EC 2.6.1.5, 2.6.1.57), encoded by g.241233.CDS.1900.
- ATP + Water + L-methionine -> S-Adenosyl-L-methionine + hydrogenphosphate + Diphosphate in the cytoplasm. Methionine Adenosyltransferase (EC 2.5.1.6), encoded by g.241233.CDS.1813.
- S-Adenosyl-L-methionine + DNA cytosine -> S-Adenosyl-L-homocysteine + DNA 5-methylcytosine + proton in the cytoplasm. S-Adenosyl-L-methionine DNA cytosine-5--methyltransferase, encoded by g.241233.CDS.1200.
- S-Adenosyl-L-homocysteine + Water <-> Adenine + S-Ribosyl-L-homocysteine in the cytoplasm. S-adenosylhomocysteine nucleosidase reversible (EC 3.2.2.9), encoded by g.241233.CDS.1307 and g.241233.CDS.1307.
- S-Ribosyl-L-homocysteine -> 4,5-dihydroxy-2,3-pentanedione + L-homocysteine in the cytoplasm. S-ribosylhomocysteine cleavage enzyme (EC 4.4.1.21), encoded by g.241233.CDS.1838.
- O-Acetyl-L-homoserine + Reduced thioredoxin + thiosulfate(2-) <-> Acetate + proton + L-homocysteine + Sulfite + Oxidized thioredoxin in the cytoplasm. O-Acetyl-L-homoserine acetate-lyase (EC 2.5.1.49), encoded by g.241233.CDS.2315 or g.241233.CDS.1191.
- O-Acetyl-L-serine + Reduced thioredoxin + thiosulfate(2-) <-> Acetate + L-cysteine + proton + Sulfite + Oxidized thioredoxin in the cytoplasm. cysteine synthase (Thiosulfate) (EC 2.5.1.47), encoded by g.241233.CDS.1335 or g.241233.CDS.177.
- L-cysteine + Water -> Hydrogen sulfide + Ammonium + Pyruvate in the cytoplasm. Cysteine Desulfhydrase (EC 4.4.1.1), encoded by g.241233.CDS.1845 or g.241233.CDS.914.
- O-Acetyl-L-homoserine + Hydrogen sulfide -> Acetate + proton + L-homocysteine in the cytoplasm. O-acetylhomoserine (thiol)-lyase (EC 2.5.1.49), encoded by g.241233.CDS.2315 or g.241233.CDS.1191.
- L-homocysteine + L-serine -> L-cystathionine + Water in the cytoplasm. Cystathionine Beta-Synthase (EC 4.2.1.22), encoded by g.241233.CDS.981 or g.241233.CDS.981.
- L-cystathionine + Water -> 2-Oxobutanoate + L-cysteine + Ammonium in the cytoplasm. Cystathionine G-Lyase (EC 4.4.1.1), encoded by g.241233.CDS.1845.
- O-Acetyl-L-homoserine + L-cysteine -> Acetate + L-cystathionine + proton in the cytoplasm. O-Acetyl-L-homoserine succinate-lyase (adding cysteine) (EC 2.5.1.48), encoded by g.241233.CDS.1191.
- L-cystathionine + Water -> L-homocysteine + Ammonium + Pyruvate in the cytoplasm. cystathionine b-lyase (EC 4.4.1.8), encoded by g.241233.CDS.914.
- 5-Methyltetrahydrofolate + L-homocysteine -> proton + L-methionine + 5,6,7,8-Tetrahydrofolate in the cytoplasm. Methionine Synthase (EC 2.1.1.13), encoded by g.241233.CDS.594.
- L-Methionine Sulfoxide + Reduced thioredoxin <-> Water + L-methionine + Oxidized thioredoxin in the cytoplasm. L-methionine-S-oxide reductase, reversible (EC 1.8.4.13, 1.8.4.14), encoded by g.241233.CDS.829.
- L-cysteine + O-Succinyl-L-homoserine <-> L-cystathionine + proton + Succinate in the cytoplasm. O-succinylhomoserine lyase reversible (EC 4.2.99.9), encoded by g.241233.CDS.1191.
- O-Acetyl-L-serine + Hydrogen sulfide -> Acetate + L-cysteine + proton in the cytoplasm. cysteine synthase (EC 2.5.1.47), encoded by g.241233.CDS.177 or g.241233.CDS.1335.
- Hydrogen sulfide + O-Succinyl-L-homoserine -> proton + L-homocysteine + Succinate in the cytoplasm. O-succinylhomoserine lyase (H2S), irreversible (EC 4.2.99.9), encoded by g.241233.CDS.2315.
- Acetyl-CoA + L-homoserine <-> O-Acetyl-L-homoserine + Coenzyme A in the cytoplasm. homoserine O-trans-acetylase (EC 2.3.1.31), encoded by g.241233.CDS.1727.
- L-homoserine + Succinyl-CoA -> Coenzyme A + O-Succinyl-L-homoserine in the cytoplasm. homoserine O-succinyltransferase (EC 2.3.1.46), encoded by g.241233.CDS.831.
- Water + O-Succinyl-L-homoserine -> 2-Oxobutanoate + proton + Ammonium + Succinate in the cytoplasm. O-succinylhomoserine lyase (elimination), encoded by g.241233.CDS.1191.
- 3-Mercaptolactate + Nicotinamide adenine dinucleotide <-> proton + 3-mercaptopyruvate + Nicotinamide adenine dinucleotide - reduced in the cytoplasm. 3-Mercaptolactate:NAD+ Oxidoreductase (EC 1.1.1.27), encoded by g.241233.CDS.2646.
- hydrogen cyanide + 3-mercaptopyruvate -> proton + Pyruvate + thiocyanate in the cytoplasm. 3-Mercaptopyruvate Sulfurtransferase (EC 2.8.1.2), encoded by g.241233.CDS.1808.
- Phosphoadenosine phosphosulfate + Reduced thioredoxin -> 2 proton + adenosine 3,5-bismonophosphate(4-) + Sulfite + Oxidized thioredoxin in the cytoplasm. RE3009C, encoded by g.241233.CDS.406 and g.241233.CDS.406.
- Acetyl-CoA + L-serine -> O-Acetyl-L-serine + Coenzyme A in the cytoplasm. Serine acetyltransferase (EC 2.3.1.30), encoded by g.241233.CDS.2976.
- L-serine -> Ammonium + Pyruvate in the cytoplasm. L-Serine Ammonia-Lyase Ec:4.3.1.17, encoded by g.241233.CDS.1052 and g.241233.CDS.1675.

Genes: g.241233.CDS.1307, g.241233.CDS.2315, g.241233.CDS.1191, g.241233.CDS.1200, g.241233.CDS.1845, g.241233.CDS.914, g.241233.CDS.177, g.241233.CDS.1335, g.241233.CDS.981, g.241233.CDS.1087, g.241233.CDS.1216, g.241233.CDS.1759, g.241233.CDS.1727, g.241233.CDS.831, g.241233.CDS.2646, g.241233.CDS.1808, g.241233.CDS.1813, g.241233.CDS.594, g.241233.CDS.829, g.241233.CDS.406, g.241233.CDS.1838, g.241233.CDS.2976, g.241233.CDS.1900, g.241233.CDS.1052, g.241233.CDS.1675